Organism: Streptomyces spongiae. Proteins placed by automatic annotation (unreviewed entries).

Sub-pathway: sulfite from sulfate
Step 2 of 3: adenylyl-sulfate kinase (EC 2.7.1.25). Genes: cysC (FNH08_13335, A0A5N8XGM1), cysC (FNH08_22665, A0A5N8XKQ9)
  adenosine 5'-phosphosulfate + ATP = 3'-phosphoadenylyl sulfate + ADP + H(+) [RHEA:24152]

Pathway: hydrogen sulfide biosynthesis (sulfur metabolism) in Streptomyces spongiae.
